Enterobacterial common antigen biosynthesis in Morganella morganii subsp. morganii KT

Class: Bacterial outer membrane biogenesis. Proteins placed by automatic annotation (unreviewed entries).

Member: dTDP-4-amino-4,6-dideoxygalactose transaminase (EC 2.6.1.59). Genes: wecE (MU9_248, M1S429)
  dTDP-4-amino-4,6-dideoxy-alpha-D-galactose + 2-oxoglutarate = dTDP-4-dehydro-6-deoxy-alpha-D-glucose + L-glutamate [RHEA:10368]
Member: UDP-N-acetylglucosamine 2-epimerase (non-hydrolyzing) (EC 5.1.3.14). Genes: wecB (MU9_253, M1S433)
  UDP-N-acetyl-alpha-D-glucosamine = UDP-N-acetyl-alpha-D-mannosamine [RHEA:17213]
Member: UDP-N-acetyl-D-mannosamine dehydrogenase (EC 1.1.1.336). Genes: wecC (MU9_252, J7U4D1)
  UDP-N-acetyl-alpha-D-mannosamine + 2 NAD(+) + H2O = UDP-N-acetyl-alpha-D-mannosaminouronate + 2 NADH + 3 H(+) [RHEA:25780]
Member: UDP-N-acetylglucosamine--undecaprenyl-phosphate N-acetylglucosaminephosphotransferase (EC 2.7.8.33). Genes: wecA (MU9_255, J7TSU9)
  di-trans,octa-cis-undecaprenyl phosphate + UDP-N-acetyl-alpha-D-glucosamine = N-acetyl-alpha-D-glucosaminyl-di-trans,octa-cis-undecaprenyl diphosphate + UMP [RHEA:28090]
Member: lipopolysaccharide N-acetylmannosaminouronosyltransferase (EC 2.4.1.180). Genes: wecG (MU9_244, J7SL76)
  UDP-N-acetyl-alpha-D-mannosaminouronate + N-acetyl-alpha-D-glucosaminyl-di-trans,octa-cis-undecaprenyl diphosphate = beta-D-ManNAcA-(1->4)-alpha-D-GlcNAc-di-trans,octa-cis-undecaprenyl diphosphate + UDP + H(+) [RHEA:28366]
Member: TDP-N-acetylfucosamine:lipid II N-acetylfucosaminyltransferase (EC 2.4.1.325). Genes: wecF (MU9_246, J7TGA1)
  beta-D-ManNAcA-(1->4)-alpha-D-GlcNAc-di-trans,octa-cis-undecaprenyl diphosphate + dTDP-4-acetamido-4,6-dideoxy-alpha-D-galactose = alpha-D-FucNAc4-(1->4)-beta-D-ManNAcA-(1->4)-D-GlcNAc-undecaprenyl diphosphate + dTDP + H(+) [RHEA:28759]
Member: dTDP-4-amino-4,6-dideoxy-D-galactose acyltransferase (EC 2.3.1.210). Genes: wecD (MU9_249, J7SL75)
  dTDP-4-amino-4,6-dideoxy-alpha-D-galactose + acetyl-CoA = dTDP-4-acetamido-4,6-dideoxy-alpha-D-galactose + CoA + H(+) [RHEA:34443]
Other members. Genes: wzzE (MU9_254, J7SL74), wzyE (MU9_245, J7TSV7), wzxE (MU9_247, J7U4D5)
